# Amino acid metabolism > degradation > branched-chain amino acid > branched-chain aminotransferase (BCAT)

Organism: Sequoiadendron giganteum
Source: MapMan bin assignment (PLAZA 5.0)

Genes assigned to this bin (2):
- SEGI_30716
- SEGI_04997

Identifier: 4.2.7.1
Parent bin: Amino acid metabolism > degradation > branched-chain amino acid
